Protein pupylation in Actinomadura litoris

Class: Protein modification. Proteins placed by automatic annotation (unreviewed entries).

Other members. Genes: pafA (GNZ18_13785, A0A7K1KZP8), pafA (GNZ18_31910, A0A7K1L9T7)
